Pathway: Arginine and proline metabolism - Neisseria zoodegmatis
KEGG pathway nzo00330
Organism: Neisseria zoodegmatis (Prokaryotes > Bacteria > Betaproteobacteria > Neisseria)
The steps and any description are KEGG's general ones. This genome's genes are matched to them by orthology.
Class: Metabolism > Amino acid metabolism

Proline biosynthesis, glutamate => proline (module M00015, complete in this genome):
1) L-Glutamate => L-Glutamyl 5-phosphate. ATP + L-Glutamate <=> ADP + L-Glutamyl 5-phosphate (R00239, EC 2.7.2.11). Catalysed by glutamate 5-kinase: proB (SAMEA4504057_0228).
2) L-Glutamyl 5-phosphate => L-Glutamate 5-semialdehyde. L-Glutamate 5-semialdehyde + Orthophosphate + NADP+ <=> L-Glutamyl 5-phosphate + NADPH + H+ (R03313, EC 1.2.1.41). Catalysed by glutamate-5-semialdehyde dehydrogenase: proA (SAMEA4504057_1354).
3) L-Glutamate 5-semialdehyde <=> (S)-1-Pyrroline-5-carboxylate. L-Glutamate 5-semialdehyde <=> (S)-1-Pyrroline-5-carboxylate + H2O (R03314). Non-enzymatic.
4) (S)-1-Pyrroline-5-carboxylate <=> L-Proline. L-Proline + NADP+ <=> (S)-1-Pyrroline-5-carboxylate + NADPH + H+ (R01251, EC 1.5.1.2). Catalysed by pyrroline-5-carboxylate reductase: proC (SAMEA4504057_0334).

Proline degradation, proline => glutamate (module M00970, complete in this genome):
1) L-Proline => (S)-1-Pyrroline-5-carboxylate. L-Proline + Quinone <=> (S)-1-Pyrroline-5-carboxylate + Hydroquinone (R01253, EC 1.5.5.2). Catalysed by RHH-type transcriptional regulator, proline utilization regulon repressor / proline dehydrogenase / delta 1-pyrroline-5-carboxylate dehydrogenase: putA (SAMEA4504057_0804).
2) (S)-1-Pyrroline-5-carboxylate <=> L-Glutamate 5-semialdehyde. L-Glutamate 5-semialdehyde <=> (S)-1-Pyrroline-5-carboxylate + H2O (R03314). Non-enzymatic.
3) L-Glutamate 5-semialdehyde => L-Glutamate. L-Glutamate 5-semialdehyde + NADP+ + H2O <=> L-Glutamate + NADPH + H+ (R13148, EC 1.2.1.88). Catalysed by RHH-type transcriptional regulator, proline utilization regulon repressor / proline dehydrogenase / delta 1-pyrroline-5-carboxylate dehydrogenase: putA.

Polyamine biosynthesis, arginine => agmatine => putrescine => spermidine (module M00133, partly present):
1) L-Arginine => Agmatine. L-Arginine <=> Agmatine + CO2 (R00566, EC 4.1.1.19). Catalysed by arginine decarboxylase: speA (SAMEA4504057_0608).
2) Agmatine => Putrescine. Agmatine + H2O <=> Putrescine + Urea (R01157, EC 3.5.3.11). Catalysed by agmatinase: speB (SAMEA4504057_1499).
3) New starting compound: S-Adenosyl-L-methionine => S-Adenosylmethioninamine. Reaction R00178. No gene is listed for this step.
4) S-Adenosylmethioninamine + Putrescine => Spermidine. S-Adenosylmethioninamine + Putrescine <=> 5'-Methylthioadenosine + Spermidine (R01920, EC 2.5.1.16). Catalysed by spermidine synthase: speE (SAMEA4504057_1728).

Further reactions:
  N4-Acetylaminobutanal => 4-Acetamidobutanoate. N4-Acetylaminobutanal + NAD+ + H2O <=> 4-Acetamidobutanoate + NADH + H+ (R05050, EC 1.2.1.3). Catalysed by aldehyde dehydrogenase (NAD+): aldA_3 (SAMEA4504057_1557).
  gamma-Glutamyl-gamma-aminobutyraldehyde => 4-(L-gamma-Glutamylamino)butanoate. gamma-Glutamyl-gamma-aminobutyraldehyde + NAD+ + H2O <=> 4-(L-gamma-Glutamylamino)butanoate + NADH + H+ (R07417, EC 1.2.1.99). Catalysed by 4-(gamma-glutamylamino)butanal dehydrogenase: puuC (SAMEA4504057_0101).
  gamma-Glutamyl-gamma-aminobutyraldehyde => 4-(L-gamma-Glutamylamino)butanoate. gamma-Glutamyl-gamma-aminobutyraldehyde + NADP+ + H2O <=> 4-(L-gamma-Glutamylamino)butanoate + NADPH + H+ (R07418, EC 1.2.1.99). Catalysed by 4-(gamma-glutamylamino)butanal dehydrogenase: puuC.
  (S)-1-Pyrroline-5-carboxylate <=> L-Proline. L-Proline + NAD+ <=> (S)-1-Pyrroline-5-carboxylate + NADH + H+ (R01248, EC 1.5.1.2). Catalysed by pyrroline-5-carboxylate reductase: proC.
  4-Aminobutyraldehyde => 4-Aminobutanoate. 4-Aminobutyraldehyde + NADP+ + H2O <=> 4-Aminobutanoate + NADPH + H+ (R01986, EC 1.2.1.3). Catalysed by aldehyde dehydrogenase (NAD+): aldA_3.
  4-Aminobutyraldehyde => 4-Aminobutanoate. 4-Aminobutyraldehyde + NAD+ + H2O <=> 4-Aminobutanoate + NADH + H+ (R02549, EC 1.2.1.3). Catalysed by aldehyde dehydrogenase (NAD+): aldA_3.
  Spermidine => 4-Aminobutyraldehyde. Spermidine + Oxygen + H2O <=> 1,3-Diaminopropane + 4-Aminobutyraldehyde + Hydrogen peroxide (R01914, EC 1.5.99.6). Catalysed by spermidine dehydrogenase: SAMEA4504057_0868.
  Spermidine => 4-Aminobutyraldehyde. Spermidine + Acceptor + H2O <=> 1,3-Diaminopropane + 4-Aminobutyraldehyde + Reduced acceptor (R01915, EC 1.5.99.6). Catalysed by spermidine dehydrogenase: SAMEA4504057_0868.
  L-Glutamate 5-semialdehyde => L-Glutamate. L-Glutamate 5-semialdehyde + NAD+ + H2O <=> L-Glutamate + NADH + H+ (R00245, EC 1.2.1.88). Catalysed by RHH-type transcriptional regulator, proline utilization regulon repressor / proline dehydrogenase / delta 1-pyrroline-5-carboxylate dehydrogenase: putA.
  (S)-1-Pyrroline-5-carboxylate => L-Glutamate. (S)-1-Pyrroline-5-carboxylate + NAD+ + 2 H2O <=> L-Glutamate + NADH + H+ (R00707, EC 1.2.1.88). Catalysed by RHH-type transcriptional regulator, proline utilization regulon repressor / proline dehydrogenase / delta 1-pyrroline-5-carboxylate dehydrogenase: putA.
  L-1-Pyrroline-3-hydroxy-5-carboxylate => Hydroxyproline. Hydroxyproline + NAD+ <=> L-1-Pyrroline-3-hydroxy-5-carboxylate + NADH + H+ (R03291, EC 1.5.1.2). Catalysed by pyrroline-5-carboxylate reductase: proC.
  L-1-Pyrroline-3-hydroxy-5-carboxylate => Hydroxyproline. Hydroxyproline + NADP+ <=> L-1-Pyrroline-3-hydroxy-5-carboxylate + NADPH + H+ (R03293, EC 1.5.1.2). Catalysed by pyrroline-5-carboxylate reductase: proC.
  L-4-Hydroxyglutamate semialdehyde => L-erythro-4-Hydroxyglutamate. L-erythro-4-Hydroxyglutamate + NADH + H+ <=> L-4-Hydroxyglutamate semialdehyde + NAD+ + H2O (R05051, EC 1.2.1.88). Catalysed by RHH-type transcriptional regulator, proline utilization regulon repressor / proline dehydrogenase / delta 1-pyrroline-5-carboxylate dehydrogenase: putA.
  L-erythro-4-Hydroxyglutamate => (4R)-4-Hydroxy-2-oxoglutarate. L-erythro-4-Hydroxyglutamate + 2-Oxoglutarate <=> (4R)-4-Hydroxy-2-oxoglutarate + L-Glutamate (R05052, EC 2.6.1.1). Catalysed by aspartate aminotransferase: aspC (SAMEA4504057_1471).
  L-1-Pyrroline-3-hydroxy-5-carboxylate => L-erythro-4-Hydroxyglutamate. L-1-Pyrroline-3-hydroxy-5-carboxylate + NAD+ + 2 H2O <=> L-erythro-4-Hydroxyglutamate + NADH + H+ (R04444, EC 1.2.1.88). Catalysed by RHH-type transcriptional regulator, proline utilization regulon repressor / proline dehydrogenase / delta 1-pyrroline-5-carboxylate dehydrogenase: putA.
  L-1-Pyrroline-3-hydroxy-5-carboxylate => L-erythro-4-Hydroxyglutamate. L-1-Pyrroline-3-hydroxy-5-carboxylate + NADP+ + 2 H2O <=> L-erythro-4-Hydroxyglutamate + NADPH + H+ (R04445, EC 1.2.1.88). Catalysed by RHH-type transcriptional regulator, proline utilization regulon repressor / proline dehydrogenase / delta 1-pyrroline-5-carboxylate dehydrogenase: putA.
  Peptide => L-Proline. Peptide + H2O <=> L-Proline + Peptide (R00135, EC 3.4.11.5). Catalysed by proline iminopeptidase: pip (SAMEA4504057_1878).

Modules complete in this genome:
  Proline biosynthesis, glutamate => proline (M00015)
  Proline degradation, proline => glutamate (M00970)
